Protein homeostasis > ubiquitin-proteasome system > 26S proteasome > 19S regulatory particle > non-ATPase components > regulatory component RPN1
Oropetium thomaeum, MapMan bin assignment (PLAZA 5.0)

Identifier: 19.2.5.2.2.1
Parent bin: Protein homeostasis > ubiquitin-proteasome system > 26S proteasome > 19S regulatory particle > non-ATPase components

Genes assigned to this bin (2):
- Ot_Chr1_g14341
- Ot_Chr2_g16280
